Valine, leucine and isoleucine biosynthesis - Streptococcus gwangjuensis
KEGG pathway sgw00290
Organism: Streptococcus gwangjuensis (Prokaryotes > Bacteria > Bacilli > Streptococcus)
Projected from a reference pathway through KEGG orthologs, so not all of it need apply to this organism.
Class: Metabolism > Amino acid metabolism

Valine/isoleucine biosynthesis, pyruvate => valine / 2-oxobutanoate => isoleucine (module M00019, complete in this genome):
1) Pyruvate => (S)-2-Acetolactate. (S)-2-Acetolactate + CO2 <=> 2 Pyruvate (R00226, EC 2.2.1.6). Catalysed by acetolactate synthase I/II/III large subunit: D7D53_00470; acetolactate synthase I/III small subunit: ilvN (D7D53_00475).
2) (S)-2-Acetolactate <=> 3-Hydroxy-3-methyl-2-oxobutanoic acid (R05071, EC 1.1.1.86). Catalysed by ketol-acid reductoisomerase: ilvC (D7D53_00480).
3) 3-Hydroxy-3-methyl-2-oxobutanoic acid <=> (R)-2,3-Dihydroxy-3-methylbutanoate. (R)-2,3-Dihydroxy-3-methylbutanoate + NADP+ <=> 3-Hydroxy-3-methyl-2-oxobutanoic acid + NADPH + H+ (R04440, EC 1.1.1.86). Catalysed by ketol-acid reductoisomerase: ilvC.
Alternative to steps 2-3: (S)-2-Acetolactate => (R)-2,3-Dihydroxy-3-methylbutanoate. (R)-2,3-Dihydroxy-3-methylbutanoate + NADP+ <=> (S)-2-Acetolactate + NADPH + H+ (R04439, EC 1.1.1.86). Catalysed by ketol-acid reductoisomerase: ilvC.
4) (R)-2,3-Dihydroxy-3-methylbutanoate => 3-Methyl-2-oxobutanoic acid. (R)-2,3-Dihydroxy-3-methylbutanoate <=> 3-Methyl-2-oxobutanoic acid + H2O (R04441, EC 4.2.1.9). Catalysed by dihydroxy-acid dehydratase: ilvD (D7D53_08475).
5) 3-Methyl-2-oxobutanoic acid => L-Valine. L-Valine + 2-Oxoglutarate <=> 3-Methyl-2-oxobutanoic acid + L-Glutamate (R01214, EC 2.6.1.42). Catalysed by branched-chain amino acid aminotransferase: D7D53_02865.
6) New starting compound: 2-Oxobutanoate => (S)-2-Aceto-2-hydroxybutanoate. Pyruvate + 2-Oxobutanoate <=> (S)-2-Aceto-2-hydroxybutanoate + CO2 (R08648, EC 2.2.1.6). Catalysed by acetolactate synthase I/II/III large subunit: D7D53_00470; acetolactate synthase I/III small subunit: ilvN.
7) (S)-2-Aceto-2-hydroxybutanoate <=> (R)-3-Hydroxy-3-methyl-2-oxopentanoate (R05069, EC 1.1.1.86). Catalysed by ketol-acid reductoisomerase: ilvC.
8) (R)-3-Hydroxy-3-methyl-2-oxopentanoate <=> (R)-2,3-Dihydroxy-3-methylpentanoate. (R)-2,3-Dihydroxy-3-methylpentanoate + NADP+ <=> (R)-3-Hydroxy-3-methyl-2-oxopentanoate + NADPH + H+ (R05068, EC 1.1.1.86). Catalysed by ketol-acid reductoisomerase: ilvC.
9) (R)-2,3-Dihydroxy-3-methylpentanoate => (S)-3-Methyl-2-oxopentanoic acid. (R)-2,3-Dihydroxy-3-methylpentanoate <=> (S)-3-Methyl-2-oxopentanoic acid + H2O (R05070, EC 4.2.1.9). Catalysed by dihydroxy-acid dehydratase: ilvD.
10) (S)-3-Methyl-2-oxopentanoic acid => L-Isoleucine. L-Isoleucine + 2-Oxoglutarate <=> (S)-3-Methyl-2-oxopentanoic acid + L-Glutamate (R02199, EC 2.6.1.42). Catalysed by branched-chain amino acid aminotransferase: D7D53_02865.

Leucine biosynthesis, 2-oxoisovalerate => 2-oxoisocaproate (module M00432, complete in this genome):
1) 3-Methyl-2-oxobutanoic acid + Acetyl-CoA => alpha-Isopropylmalate. alpha-Isopropylmalate + CoA <=> Acetyl-CoA + 3-Methyl-2-oxobutanoic acid + H2O (R01213, EC 2.3.3.13). Catalysed by 2-isopropylmalate synthase: D7D53_03610.
2) alpha-Isopropylmalate <=> (2R,3S)-3-Isopropylmalate. alpha-Isopropylmalate <=> 2-Isopropylmaleate + H2O (R03968, EC 4.2.1.33). Catalysed by 3-isopropylmalate/(R)-2-methylmalate dehydratase large subunit: leuC (D7D53_03625); 3-isopropylmalate/(R)-2-methylmalate dehydratase small subunit: leuD (D7D53_03630). Then: (2R,3S)-3-Isopropylmalate <=> 2-Isopropylmaleate + H2O (R04001, EC 4.2.1.33). Catalysed by 3-isopropylmalate/(R)-2-methylmalate dehydratase large subunit: leuC; 3-isopropylmalate/(R)-2-methylmalate dehydratase small subunit: leuD.
3) (2R,3S)-3-Isopropylmalate => 4-Methyl-2-oxopentanoate. (2R,3S)-3-Isopropylmalate + NAD+ <=> (2S)-2-Isopropyl-3-oxosuccinate + NADH + H+ (R04426, EC 1.1.1.85). Catalysed by 3-isopropylmalate dehydrogenase: leuB (D7D53_03615). Then: 4-Methyl-2-oxopentanoate + CO2 <=> (2S)-2-Isopropyl-3-oxosuccinate (R01652). Non-enzymatic.

Isoleucine biosynthesis, pyruvate => 2-oxobutanoate (module M00535, partly present):
1) Pyruvate => (R)-2-Methylmalate. Reaction R07399. No gene is listed for this step.
2) (R)-2-Methylmalate => 2-Methylmaleate. (R)-2-Methylmalate <=> 2-Methylmaleate + H2O (R03896, EC 4.2.1.35). Catalysed by 3-isopropylmalate/(R)-2-methylmalate dehydratase large subunit: leuC; 3-isopropylmalate/(R)-2-methylmalate dehydratase small subunit: leuD.
3) 2-Methylmaleate => D-erythro-3-Methylmalate. 2-Methylmaleate + H2O <=> D-erythro-3-Methylmalate (R03898, EC 4.2.1.35). Catalysed by 3-isopropylmalate/(R)-2-methylmalate dehydratase large subunit: leuC; 3-isopropylmalate/(R)-2-methylmalate dehydratase small subunit: leuD.
4) D-erythro-3-Methylmalate => 2-Oxobutanoate. 2-Oxobutanoate + CO2 + NADH + H+ <=> D-erythro-3-Methylmalate + NAD+ (R00994, EC 1.1.1.85). Catalysed by 3-isopropylmalate dehydrogenase: leuB.

Further reactions:
L-Threonine => 2-Oxobutanoate. L-Threonine <=> 2-Oxobutanoate + Ammonia (R00996, EC 4.3.1.19). Catalysed by threonine dehydratase: ilvA (D7D53_00485).
3-Methyl-2-oxobutanoic acid <=> L-Valine. L-Valine + Pyruvate <=> 3-Methyl-2-oxobutanoic acid + L-Alanine (R01215, EC 2.6.1.66). Catalysed by alanine-synthesizing transaminase: D7D53_07760.
L-Leucine <=> 4-Methyl-2-oxopentanoate. L-Leucine + 2-Oxoglutarate <=> 4-Methyl-2-oxopentanoate + L-Glutamate (R01090, EC 2.6.1.42). Catalysed by branched-chain amino acid aminotransferase: D7D53_02865.

Compounds on the reference map, across all species:
Pyruvate; Acetyl-CoA; 2-Oxobutanoate; L-Leucine; 3-Methyl-2-oxobutanoic acid; L-Valine; L-Threonine; 4-Methyl-2-oxopentanoate; L-Isoleucine; (S)-3-Methyl-2-oxopentanoic acid; 2-Methylmaleate; alpha-Isopropylmalate; (R)-2-Methylmalate; 2-Isopropylmaleate; 3-Hydroxy-3-methyl-2-oxobutanoic acid; (2S)-2-Isopropyl-3-oxosuccinate; (R)-2,3-Dihydroxy-3-methylbutanoate; (2R,3S)-3-Isopropylmalate; (S)-2-Aceto-2-hydroxybutanoate; (R)-2,3-Dihydroxy-3-methylpentanoate; (S)-2-Acetolactate; D-erythro-3-Methylmalate; (R)-3-Hydroxy-3-methyl-2-oxopentanoate

Modules complete in this genome:
Valine/isoleucine biosynthesis, pyruvate => valine / 2-oxobutanoate => isoleucine (M00019)
Isoleucine biosynthesis, threonine => 2-oxobutanoate => isoleucine (M00570)
Leucine biosynthesis, 2-oxoisovalerate => 2-oxoisocaproate (M00432)

Related pathways:
Glycine, serine and threonine metabolism; Valine, leucine and isoleucine degradation; Pyruvate metabolism
